Organism: Prunus persica
Source: PlantRegMap (part 2 of 5)
Method: promoter scan with the factor's binding motif, no further support

Genes with the motif in their promoter, continued:
Prupe.4G132900 Prupe.2G149000 Prupe.1G511600 Prupe.5G122200 Prupe.1G379400 Prupe.6G171900 Prupe.1G235900 Prupe.4G107600 Prupe.6G239500 Prupe.3G041900 Prupe.6G215200 Prupe.7G134100 Prupe.1G558400 Prupe.1G541600 Prupe.1G374000 Prupe.6G221300 Prupe.8G075700 Prupe.3G265100 Prupe.5G049600 Prupe.8G056600 Prupe.2G107000 Prupe.7G155100 Prupe.6G347200 Prupe.5G043200 Prupe.4G040200
Prupe.1G278800 Prupe.2G307900 Prupe.7G168000 Prupe.6G063800 Prupe.6G176900 Prupe.1G136400 Prupe.2G156100 Prupe.1G572800 Prupe.1G035000 Prupe.2G027600 Prupe.6G233700 Prupe.1G537500 Prupe.2G249700 Prupe.6G148500 Prupe.3G264700 Prupe.1G264000 Prupe.8G068600 Prupe.4G169600 Prupe.7G103900 Prupe.8G170100 Prupe.1G558900 Prupe.6G359100 Prupe.3G231100 Prupe.6G320600 Prupe.5G210000
Prupe.3G187900 Prupe.7G217600 Prupe.4G288300 Prupe.3G010900 Prupe.6G223600 Prupe.1G506300 Prupe.6G240600 Prupe.1G344900 Prupe.6G222300 Prupe.4G183300 Prupe.7G131000 Prupe.2G262300 Prupe.5G004000 Prupe.8G252000 Prupe.2G140700 Prupe.1G059200 Prupe.2G099800 Prupe.5G095400 Prupe.2G291400 Prupe.4G006300 Prupe.2G095400 Prupe.1G268300 Prupe.2G043500 Prupe.7G220200 Prupe.6G285200
Prupe.2G040000 Prupe.7G063600 Prupe.3G183500 Prupe.4G063400 Prupe.7G147800 Prupe.2G044200 Prupe.4G080900 Prupe.3G098500 Prupe.7G051100 Prupe.4G274000 Prupe.5G102800 Prupe.6G229100 Prupe.1G361100 Prupe.5G141300 Prupe.5G214600 Prupe.6G340700 Prupe.6G325200 Prupe.1G124800 Prupe.3G314700 Prupe.6G134200 Prupe.5G199400 Prupe.6G271300 Prupe.1G071600 Prupe.7G133400 Prupe.2G293400
Prupe.1G525000 Prupe.3G040000 Prupe.1G406400 Prupe.2G286300 Prupe.3G159500 Prupe.1G459600 Prupe.7G056500 Prupe.6G103100 Prupe.4G232700 Prupe.8G270900 Prupe.7G060300 Prupe.1G056400 Prupe.5G080000 Prupe.3G086500 Prupe.8G056100 Prupe.6G301000 Prupe.4G135900 Prupe.3G240600 Prupe.7G067200 Prupe.4G225500 Prupe.6G044100 Prupe.2G253000 Prupe.6G327400 Prupe.2G118700 Prupe.2G151700
Prupe.2G306700 Prupe.1G307100 Prupe.7G011000 Prupe.1G068600 Prupe.5G129800 Prupe.5G232200 Prupe.6G064100 Prupe.6G272000 Prupe.7G030200 Prupe.3G109700 Prupe.7G090200 Prupe.3G097000 Prupe.1G075200 Prupe.2G309100 Prupe.1G559900 Prupe.6G088000 Prupe.3G290100 Prupe.5G087900 Prupe.1G279400 Prupe.2G132700 Prupe.1G569200 Prupe.7G194900 Prupe.1G112900 Prupe.6G000400 Prupe.8G001400
Prupe.5G168500 Prupe.2G118800 Prupe.3G011400 Prupe.8G186300 Prupe.2G055000 Prupe.8G134000 Prupe.6G365300 Prupe.5G116600 Prupe.2G115600 Prupe.2G010500 Prupe.3G296500 Prupe.1G316400 Prupe.1G528800 Prupe.6G108400 Prupe.8G133400 Prupe.2G301600 Prupe.3G185300 Prupe.1G353200 Prupe.1G271700 Prupe.4G070700 Prupe.2G179600 Prupe.5G205200 Prupe.2G237100 Prupe.1G455400 Prupe.8G181100
Prupe.1G581100 Prupe.6G101200 Prupe.4G259100 Prupe.1G556700 Prupe.2G161900 Prupe.7G221900 Prupe.2G132000 Prupe.6G004300 Prupe.7G062600 Prupe.1G256200 Prupe.1G439500 Prupe.7G215200 Prupe.2G184000 Prupe.3G071200 Prupe.2G312500 Prupe.5G165300 Prupe.8G134900 Prupe.1G350500 Prupe.3G176400 Prupe.6G200400 Prupe.3G021500 Prupe.1G556200 Prupe.2G003300 Prupe.7G245300 Prupe.1G482500
Prupe.5G008500 Prupe.2G214800 Prupe.1G065200 Prupe.3G313200 Prupe.3G012900 Prupe.8G138100 Prupe.1G287300 Prupe.8G219100 Prupe.2G083700 Prupe.4G265300 Prupe.5G095900 Prupe.8G122800 Prupe.3G306500 Prupe.7G173200 Prupe.3G129300 Prupe.1G051700 Prupe.6G254600 Prupe.1G123900 Prupe.4G212400 Prupe.1G389600 Prupe.3G062000 Prupe.7G185000 Prupe.2G167700 Prupe.3G257800 Prupe.8G001000
Prupe.1G215400 Prupe.1G050400 Prupe.2G134600 Prupe.5G221100 Prupe.2G002100 Prupe.2G310400 Prupe.1G443300 Prupe.4G116800 Prupe.7G188100 Prupe.8G251800 Prupe.1G520300 Prupe.2G020700 Prupe.2G155900 Prupe.7G151900 Prupe.6G053500 Prupe.5G010000 Prupe.1G375100 Prupe.3G171100 Prupe.6G118000 Prupe.4G281100 Prupe.2G021800 Prupe.6G150400 Prupe.3G234000 Prupe.3G308900 Prupe.5G042500
Prupe.2G208000 Prupe.3G301200 Prupe.3G293100 Prupe.2G029000 Prupe.1G141100 Prupe.3G263300 Prupe.6G090400 Prupe.8G252800 Prupe.6G130200 Prupe.3G136200 Prupe.8G159000 Prupe.1G242900 Prupe.3G081000 Prupe.8G184500 Prupe.5G152700 Prupe.2G053700 Prupe.4G207200 Prupe.1G507300 Prupe.7G128500 Prupe.6G288500 Prupe.1G100900 Prupe.3G192900 Prupe.3G148700 Prupe.7G058000 Prupe.4G231700
Prupe.1G204300 Prupe.4G182900 Prupe.3G248700 Prupe.3G171400 Prupe.1G473100 Prupe.8G126400 Prupe.1G110000 Prupe.5G066800 Prupe.1G159100 Prupe.3G211800 Prupe.1G402200 Prupe.1G249100 Prupe.1G046200 Prupe.4G059000 Prupe.3G226400 Prupe.5G129400 Prupe.1G200800 Prupe.8G126800 Prupe.7G189100 Prupe.6G104700 Prupe.1G466700 Prupe.4G256100 Prupe.2G112400 Prupe.4G024000 Prupe.6G313100
Prupe.7G067500 Prupe.1G425600 Prupe.7G057400 Prupe.6G026800 Prupe.2G115500 Prupe.2G040200 Prupe.2G221600 Prupe.8G173400 Prupe.8G093600 Prupe.1G564600 Prupe.1G492800 Prupe.1G223700 Prupe.1G555800 Prupe.6G099700 Prupe.1G206600 Prupe.6G333400 Prupe.8G126600 Prupe.1G118200 Prupe.3G078700 Prupe.8G189900 Prupe.7G077100 Prupe.6G298000 Prupe.3G214500 Prupe.2G271300 Prupe.8G218400
Prupe.5G003200 Prupe.3G235600 Prupe.8G084900 Prupe.2G214100 Prupe.3G116900 Prupe.2G286000 Prupe.6G263100 Prupe.1G257200 Prupe.8G136200 Prupe.7G084000 Prupe.4G014300 Prupe.2G237800 Prupe.2G222700 Prupe.7G102500 Prupe.1G021300 Prupe.1G124500 Prupe.4G282200 Prupe.2G039600 Prupe.2G175800 Prupe.8G104300 Prupe.4G248100 Prupe.3G307800 Prupe.7G137900 Prupe.8G233300 Prupe.3G169300
Prupe.4G189900 Prupe.1G132200 Prupe.6G355600 Prupe.6G032400 Prupe.4G057200 Prupe.8G001800 Prupe.7G024100 Prupe.6G000100 Prupe.6G154300 Prupe.3G014700 Prupe.8G200700 Prupe.2G176600 Prupe.3G094200 Prupe.7G145900 Prupe.6G333500 Prupe.5G174600 Prupe.3G004200 Prupe.3G124300 Prupe.1G398000 Prupe.6G251100 Prupe.5G093900 Prupe.3G077800 Prupe.3G256500 Prupe.1G311300 Prupe.1G316900
Prupe.3G229800 Prupe.7G075800 Prupe.4G192200 Prupe.3G293000 Prupe.6G166800 Prupe.1G410900 Prupe.2G086500 Prupe.8G053200 Prupe.1G032900 Prupe.4G048900 Prupe.6G205900 Prupe.1G135600 Prupe.7G259500 Prupe.1G228000 Prupe.7G262000 Prupe.8G064400 Prupe.8G231300 Prupe.5G192700 Prupe.4G061800 Prupe.5G145500 Prupe.3G035200 Prupe.3G136700 Prupe.6G047400 Prupe.8G243200 Prupe.1G031700
Prupe.8G248800 Prupe.5G097500 Prupe.5G016100 Prupe.7G028700 Prupe.7G204700 Prupe.3G142800 Prupe.4G204700 Prupe.7G008400 Prupe.4G129200 Prupe.1G066800 Prupe.1G101600 Prupe.7G140000 Prupe.3G263100 Prupe.4G221600 Prupe.1G456000 Prupe.4G136100 Prupe.5G155600 Prupe.1G304300 Prupe.1G153300 Prupe.7G140800 Prupe.7G135700 Prupe.6G116700 Prupe.1G536800 Prupe.2G187400 Prupe.3G286600
Prupe.1G510600 Prupe.6G203700 Prupe.2G258500 Prupe.5G013500 Prupe.1G411300 Prupe.5G228000 Prupe.4G171800 Prupe.6G016300 Prupe.8G141100 Prupe.1G368000 Prupe.1G559700 Prupe.1G081900 Prupe.5G224200 Prupe.7G026700 Prupe.8G024200 Prupe.6G351700 Prupe.7G026200 Prupe.7G032000 Prupe.8G217600 Prupe.6G271700 Prupe.1G041900 Prupe.1G276100 Prupe.7G154800 Prupe.8G031700 Prupe.5G079000
Prupe.8G037400 Prupe.6G045400 Prupe.1G173800 Prupe.2G109100 Prupe.3G276800 Prupe.4G008600 Prupe.1G348900 Prupe.1G206100 Prupe.7G008200 Prupe.1G438500 Prupe.1G587200 Prupe.6G350100 Prupe.3G165000 Prupe.1G067800 Prupe.2G089900 Prupe.2G257500 Prupe.2G054100 Prupe.6G255000 Prupe.4G004400 Prupe.1G027500 Prupe.6G345000 Prupe.3G156900 Prupe.8G172700 Prupe.6G326100 Prupe.6G063400
Prupe.4G242600 Prupe.8G026800 Prupe.1G045700 Prupe.3G272600 Prupe.8G066200 Prupe.3G234100 Prupe.6G314900 Prupe.6G049000 Prupe.7G040800 Prupe.2G025500 Prupe.7G169100 Prupe.7G130100 Prupe.2G327200 Prupe.2G018200 Prupe.6G061200 Prupe.7G025700 Prupe.7G240200 Prupe.8G053000 Prupe.4G118300 Prupe.1G275700 Prupe.7G122100 Prupe.3G093500 Prupe.3G315800 Prupe.8G190700 Prupe.6G183800
Prupe.1G181200 Prupe.7G104600 Prupe.2G067500 Prupe.1G297800 Prupe.7G017200 Prupe.1G425500 Prupe.1G242500 Prupe.8G185900 Prupe.6G165700 Prupe.6G038200 Prupe.6G090600 Prupe.1G355500 Prupe.2G041800 Prupe.6G225500 Prupe.8G051800 Prupe.4G039200 Prupe.4G248200 Prupe.7G124200 Prupe.1G028800 Prupe.2G225800 Prupe.1G456300 Prupe.6G117500 Prupe.2G246500 Prupe.5G099500 Prupe.4G205500
Prupe.2G174700 Prupe.4G217000 Prupe.8G239000 Prupe.1G555200 Prupe.7G158300 Prupe.7G185500 Prupe.3G284200 Prupe.8G204200 Prupe.7G195800 Prupe.1G174800 Prupe.I001500 Prupe.5G074900 Prupe.2G176100 Prupe.8G028000 Prupe.1G232900 Prupe.3G106500 Prupe.1G349200 Prupe.6G087400 Prupe.1G107700 Prupe.3G313400 Prupe.8G162100 Prupe.2G191500 Prupe.3G162300 Prupe.4G143000 Prupe.4G202100
Prupe.8G258800 Prupe.1G289400 Prupe.8G007500 Prupe.1G135300 Prupe.6G101900 Prupe.4G171200 Prupe.2G190800 Prupe.2G117100 Prupe.7G255200 Prupe.1G456900 Prupe.8G098800 Prupe.2G107900 Prupe.4G205100 Prupe.6G002700 Prupe.6G156700 Prupe.2G252900 Prupe.5G176700 Prupe.4G286500 Prupe.6G093800 Prupe.1G122500 Prupe.4G138400 Prupe.1G424700 Prupe.1G537400 Prupe.6G335300 Prupe.1G005500
Prupe.6G104600 Prupe.1G234600 Prupe.1G050100 Prupe.7G194700 Prupe.5G078600 Prupe.7G045800 Prupe.6G092000 Prupe.7G209700 Prupe.8G205900 Prupe.2G147600 Prupe.6G306700 Prupe.4G170700 Prupe.1G349100 Prupe.1G587700 Prupe.1G286200 Prupe.1G421100 Prupe.4G166600 Prupe.3G140800 Prupe.1G111700 Prupe.2G200200 Prupe.3G196700 Prupe.4G150300 Prupe.3G271000 Prupe.7G201900 Prupe.6G079900
Prupe.8G090100 Prupe.2G153600 Prupe.1G203600 Prupe.1G339100 Prupe.8G219300 Prupe.5G095600 Prupe.5G008200 Prupe.7G209800 Prupe.4G113400 Prupe.3G216100 Prupe.1G344700 Prupe.2G155300 Prupe.7G128200 Prupe.8G094800 Prupe.3G117900 Prupe.4G105200 Prupe.6G287000 Prupe.4G155300 Prupe.8G074900 Prupe.8G154100 Prupe.1G214900 Prupe.6G143900 Prupe.8G179900 Prupe.1G076700 Prupe.1G456800
Prupe.3G004400 Prupe.2G240500 Prupe.1G012300 Prupe.8G101600 Prupe.2G175700 Prupe.4G142000 Prupe.4G160200 Prupe.1G561500 Prupe.7G166300 Prupe.1G479400 Prupe.3G176500 Prupe.2G029100 Prupe.2G155600 Prupe.1G269400 Prupe.6G020400 Prupe.8G073100 Prupe.2G064300 Prupe.3G214000 Prupe.1G061300 Prupe.5G170200 Prupe.4G029100 Prupe.1G061200 Prupe.5G098000 Prupe.5G143100 Prupe.2G318500
Prupe.1G321200 Prupe.4G271700 Prupe.1G276300 Prupe.1G383500 Prupe.6G113400 Prupe.5G035900 Prupe.7G144300 Prupe.3G292400 Prupe.1G001100 Prupe.4G078200 Prupe.3G184400 Prupe.5G076100 Prupe.6G044200 Prupe.2G252400 Prupe.6G111800 Prupe.7G192100 Prupe.1G539200 Prupe.5G245500 Prupe.2G322400 Prupe.1G095100 Prupe.5G112200 Prupe.5G061700 Prupe.5G043500 Prupe.3G225400 Prupe.4G078100
Prupe.4G078400 Prupe.1G211000 Prupe.7G153300 Prupe.1G271300 Prupe.1G578900 Prupe.6G273700 Prupe.8G091600 Prupe.6G359600 Prupe.4G158700 Prupe.8G022300 Prupe.7G150000 Prupe.5G128200 Prupe.1G059800 Prupe.7G263000 Prupe.7G160800 Prupe.3G231400 Prupe.I004400 Prupe.1G007000 Prupe.4G232800 Prupe.2G316200 Prupe.3G180000 Prupe.2G109600 Prupe.7G214700 Prupe.7G020900 Prupe.5G219400
Prupe.3G249700 Prupe.1G047800 Prupe.8G039400 Prupe.1G160300 Prupe.8G077400 Prupe.3G243500 Prupe.4G239400 Prupe.5G080300 Prupe.4G076900 Prupe.2G106600 Prupe.4G253500 Prupe.5G054400 Prupe.6G164500 Prupe.5G084000 Prupe.2G328400 Prupe.1G260000 Prupe.7G220700 Prupe.1G088100 Prupe.7G215500 Prupe.4G273600 Prupe.7G036700 Prupe.3G315600 Prupe.6G186900 Prupe.3G094300 Prupe.8G237400
Prupe.3G139300 Prupe.8G260100 Prupe.5G119000 Prupe.6G223500 Prupe.5G223900 Prupe.1G535900 Prupe.1G393000 Prupe.7G269000 Prupe.7G132800 Prupe.6G031100 Prupe.4G263800 Prupe.7G074200 Prupe.2G283000 Prupe.6G343500 Prupe.2G194600 Prupe.1G170000 Prupe.2G238500 Prupe.3G045900 Prupe.1G140300 Prupe.2G265400 Prupe.7G160600 Prupe.3G058400 Prupe.1G192200 Prupe.2G087100 Prupe.1G201300
Prupe.7G037300 Prupe.2G271800 Prupe.7G205100 Prupe.1G359700 Prupe.5G222600 Prupe.5G166300 Prupe.6G126600 Prupe.7G022600 Prupe.7G227500 Prupe.2G101900 Prupe.3G219100 Prupe.5G044300 Prupe.5G204800 Prupe.1G447400 Prupe.5G026300 Prupe.4G276900 Prupe.2G262000 Prupe.8G036100 Prupe.1G381600 Prupe.2G318800 Prupe.1G470600 Prupe.2G190000 Prupe.4G070500 Prupe.1G446400 Prupe.8G051700
Prupe.4G183800 Prupe.3G313900 Prupe.5G147700 Prupe.5G041900 Prupe.5G092700 Prupe.4G101300 Prupe.1G008900 Prupe.5G072000 Prupe.8G046100 Prupe.1G375800 Prupe.6G348600 Prupe.1G158400 Prupe.2G136400 Prupe.5G195900 Prupe.2G309500 Prupe.7G138800 Prupe.1G182600 Prupe.5G053500 Prupe.6G314000 Prupe.3G225800 Prupe.4G232100 Prupe.6G041500 Prupe.1G262100 Prupe.6G051500 Prupe.5G111300
Prupe.4G156200 Prupe.2G246100 Prupe.7G028900 Prupe.2G218200 Prupe.1G215300 Prupe.7G015400 Prupe.4G131700 Prupe.6G325800 Prupe.1G241900 Prupe.8G072800 Prupe.4G228600 Prupe.2G129500 Prupe.2G096500 Prupe.7G239200 Prupe.3G179700 Prupe.6G116200 Prupe.1G263400 Prupe.1G479900 Prupe.4G091400 Prupe.6G226900 Prupe.1G418500 Prupe.7G092500 Prupe.2G293900 Prupe.8G119300 Prupe.2G004600
Prupe.1G402000 Prupe.6G298600 Prupe.5G140200 Prupe.6G302100 Prupe.1G049900 Prupe.8G188400 Prupe.1G244500 Prupe.1G082800 Prupe.7G255800 Prupe.8G111800 Prupe.1G069400 Prupe.2G216500 Prupe.7G210600 Prupe.1G324900 Prupe.1G272800 Prupe.1G332100 Prupe.7G250200 Prupe.1G349500 Prupe.7G014500 Prupe.5G035700 Prupe.2G323300 Prupe.4G177900 Prupe.3G030400 Prupe.6G306600 Prupe.5G059400
Prupe.3G028600 Prupe.3G191700 Prupe.I005700 Prupe.3G299200 Prupe.7G007100 Prupe.1G486800 Prupe.6G365100 Prupe.6G059500 Prupe.2G202600 Prupe.3G208900 Prupe.2G043800 Prupe.2G231100 Prupe.4G119000 Prupe.8G176800 Prupe.4G230400 Prupe.2G221000 Prupe.4G218800 Prupe.7G265800 Prupe.3G116000 Prupe.1G478700 Prupe.5G129100 Prupe.8G200600 Prupe.2G220100 Prupe.2G242700 Prupe.5G039100
Prupe.7G133200 Prupe.1G319000 Prupe.1G102900 Prupe.1G038100 Prupe.3G150600 Prupe.4G120300 Prupe.6G171800 Prupe.7G000700 Prupe.6G071500 Prupe.1G214700 Prupe.1G288100 Prupe.2G008700 Prupe.1G108700 Prupe.1G186000 Prupe.7G069200 Prupe.7G229400 Prupe.5G099600 Prupe.3G051500 Prupe.4G063500 Prupe.1G424200 Prupe.1G270100 Prupe.5G245000 Prupe.3G178100 Prupe.8G135200 Prupe.4G105000
Prupe.4G151100 Prupe.2G049900 Prupe.4G227200 Prupe.7G238200 Prupe.4G148200 Prupe.5G023400 Prupe.4G038600 Prupe.4G145300 Prupe.1G280000 Prupe.2G298600 Prupe.7G189400 Prupe.4G119900 Prupe.2G015700 Prupe.1G315400 Prupe.1G094600 Prupe.5G152400 Prupe.6G138400 Prupe.2G115700 Prupe.7G016200 Prupe.4G168000 Prupe.6G220300 Prupe.4G012100 Prupe.3G021400 Prupe.8G074600 Prupe.6G129300
Prupe.7G163100 Prupe.4G054700 Prupe.3G199800 Prupe.5G159800 Prupe.7G262500 Prupe.1G465500 Prupe.5G231100 Prupe.6G319200 Prupe.6G238800 Prupe.4G084300 Prupe.1G184600 Prupe.7G121700 Prupe.4G200700 Prupe.5G144800 Prupe.6G352500 Prupe.1G408800 Prupe.6G175200 Prupe.3G290000 Prupe.6G259000 Prupe.1G069500 Prupe.5G181400 Prupe.8G168800 Prupe.3G279000 Prupe.1G528400 Prupe.2G305400
Prupe.6G275300 Prupe.2G289200 Prupe.7G091600 Prupe.3G211900 Prupe.1G305500 Prupe.4G227500 Prupe.1G335100 Prupe.3G198700 Prupe.7G215100 Prupe.5G232300 Prupe.4G060100 Prupe.2G196500 Prupe.7G080400 Prupe.1G407100 Prupe.7G157700 Prupe.1G237700 Prupe.2G296500 Prupe.5G200400 Prupe.1G254700 Prupe.3G315000 Prupe.1G290100 Prupe.8G131600 Prupe.1G107500 Prupe.6G122700 Prupe.7G007900
Prupe.6G149100 Prupe.7G190900 Prupe.1G192300 Prupe.2G273400 Prupe.1G380000 Prupe.3G017000 Prupe.6G244200 Prupe.1G267600 Prupe.4G129000 Prupe.1G573000 Prupe.4G262700 Prupe.2G070700 Prupe.1G073600 Prupe.3G109100 Prupe.3G175600 Prupe.1G142300 Prupe.7G133300 Prupe.4G046700 Prupe.6G057900 Prupe.2G233900 Prupe.1G127400 Prupe.6G327000 Prupe.1G397900 Prupe.1G281600 Prupe.6G316500
Prupe.2G135000 Prupe.1G241500 Prupe.6G304700 Prupe.3G226300 Prupe.6G238400 Prupe.1G151900 Prupe.5G049300 Prupe.7G176200 Prupe.2G192200 Prupe.4G037600 Prupe.6G116100 Prupe.2G189300 Prupe.6G157900 Prupe.7G184400 Prupe.5G189900 Prupe.2G054800 Prupe.1G390000 Prupe.6G308800 Prupe.7G110000 Prupe.1G495200 Prupe.1G426400 Prupe.4G239500 Prupe.1G559300 Prupe.6G169000 Prupe.2G279000
Prupe.4G194900 Prupe.4G000800 Prupe.7G235500 Prupe.1G342600 Prupe.3G100400 Prupe.2G012500 Prupe.8G208200 Prupe.4G012000 Prupe.1G517300 Prupe.1G227700 Prupe.1G079000 Prupe.2G311800 Prupe.6G208100 Prupe.3G121200 Prupe.6G156500 Prupe.3G165800 Prupe.1G553400 Prupe.3G179900 Prupe.2G078000 Prupe.6G056500 Prupe.1G142200 Prupe.7G170700 Prupe.7G026400 Prupe.6G064500 Prupe.1G443100
Prupe.8G186500 Prupe.4G123000 Prupe.7G236200 Prupe.5G150300 Prupe.6G229700 Prupe.6G064000 Prupe.7G267300 Prupe.2G226200 Prupe.7G093100 Prupe.3G150000 Prupe.3G008400 Prupe.6G361500 Prupe.7G050000 Prupe.2G048900 Prupe.3G201100 Prupe.3G198400 Prupe.4G075500 Prupe.7G269100 Prupe.7G240600 Prupe.5G102700 Prupe.6G168200 Prupe.4G059300 Prupe.4G154000 Prupe.6G253300 Prupe.3G134800
Prupe.8G111600 Prupe.1G075900 Prupe.5G081800 Prupe.4G099200 Prupe.5G210300 Prupe.6G131600 Prupe.1G088900 Prupe.3G294300 Prupe.8G068700 Prupe.5G196100 Prupe.2G290300 Prupe.4G106600 Prupe.2G119300 Prupe.6G035100 Prupe.7G108800 Prupe.7G207100 Prupe.3G080900 Prupe.7G215600 Prupe.6G300600 Prupe.6G366200 Prupe.7G048000 Prupe.7G031700 Prupe.7G256000 Prupe.6G331900 Prupe.8G077500
Prupe.8G233600 Prupe.5G064400 Prupe.2G325000 Prupe.8G236500 Prupe.1G525900 Prupe.8G027900 Prupe.3G151000 Prupe.8G011100 Prupe.3G269600 Prupe.5G052400 Prupe.3G154700 Prupe.5G020000 Prupe.1G529800 Prupe.1G355000 Prupe.2G172500 Prupe.8G171400 Prupe.2G067100 Prupe.4G172700 Prupe.3G203000 Prupe.3G178000 Prupe.3G017200 Prupe.5G075500 Prupe.1G108400 Prupe.5G169000 Prupe.1G160600
Prupe.7G191400 Prupe.7G165200 Prupe.3G227100 Prupe.2G194800 Prupe.6G323600 Prupe.3G136100 Prupe.5G038000 Prupe.8G225000 Prupe.3G313500 Prupe.8G006300 Prupe.2G149400 Prupe.2G101800 Prupe.2G316900 Prupe.8G035400 Prupe.8G098700 Prupe.5G116000 Prupe.3G178400 Prupe.3G027600 Prupe.1G083200 Prupe.6G073600 Prupe.2G080200 Prupe.4G120200 Prupe.1G562800 Prupe.I005300 Prupe.7G081300
Prupe.6G116800 Prupe.6G105000 Prupe.6G200300 Prupe.4G122200 Prupe.4G270500 Prupe.3G264400 Prupe.8G130500 Prupe.6G039300 Prupe.6G169400 Prupe.4G045700 Prupe.4G035500 Prupe.4G064400 Prupe.6G247300 Prupe.2G112800 Prupe.6G234600 Prupe.5G025300 Prupe.2G277900 Prupe.8G094700 Prupe.1G232500 Prupe.1G220500 Prupe.1G168100 Prupe.3G087100 Prupe.8G124700 Prupe.3G217700 Prupe.2G006600
Prupe.6G213800 Prupe.1G017800 Prupe.1G208700 Prupe.4G030800 Prupe.2G282900 Prupe.1G016600 Prupe.1G449500 Prupe.5G162200 Prupe.3G210400 Prupe.2G120100 Prupe.7G096200 Prupe.4G170400 Prupe.8G077900 Prupe.6G273200 Prupe.6G245200 Prupe.1G467000 Prupe.4G110400 Prupe.4G003700 Prupe.2G231800 Prupe.3G165400 Prupe.7G133800 Prupe.3G104500 Prupe.7G062100 Prupe.4G110300 Prupe.3G121000
Prupe.3G276700 Prupe.7G242200 Prupe.2G103500 Prupe.5G163500 Prupe.1G263000 Prupe.2G255000 Prupe.3G279300 Prupe.6G354600 Prupe.1G100300 Prupe.1G357200 Prupe.1G426100 Prupe.7G103800 Prupe.3G108500 Prupe.5G133200 Prupe.5G006100 Prupe.2G311100 Prupe.5G099800 Prupe.1G013000 Prupe.6G140200 Prupe.1G477900 Prupe.1G113600 Prupe.7G061100 Prupe.1G445300 Prupe.5G071500 Prupe.3G228300
Prupe.3G185500 Prupe.1G294100 Prupe.6G060900 Prupe.1G568800 Prupe.1G333700 Prupe.6G109700 Prupe.1G127900 Prupe.6G105800 Prupe.1G526600 Prupe.6G362700 Prupe.1G008800 Prupe.1G406500 Prupe.6G105100 Prupe.3G299500 Prupe.7G140400 Prupe.1G488400 Prupe.4G284100 Prupe.7G108100 Prupe.6G136000 Prupe.3G035800 Prupe.4G104200 Prupe.2G226900 Prupe.1G069700 Prupe.4G138100 Prupe.8G180700
Prupe.1G469800 Prupe.1G388500 Prupe.1G431800 Prupe.8G254000 Prupe.1G364900 Prupe.1G131700 Prupe.3G238500 Prupe.7G173900 Prupe.4G056000 Prupe.1G281100 Prupe.4G223400 Prupe.1G286000 Prupe.1G074200 Prupe.1G419300 Prupe.2G328600 Prupe.7G175900 Prupe.3G255900 Prupe.2G173200 Prupe.5G124200 Prupe.1G511700 Prupe.6G178900 Prupe.8G217300 Prupe.2G258000 Prupe.1G106700 Prupe.5G099000
Prupe.8G149300 Prupe.1G533700 Prupe.8G025300 Prupe.4G079700 Prupe.6G255300 Prupe.3G085600 Prupe.4G064900 Prupe.3G069500 Prupe.1G445700 Prupe.7G096400 Prupe.1G094300 Prupe.8G054400 Prupe.6G047500 Prupe.6G217100 Prupe.5G234700 Prupe.6G344600 Prupe.1G585500 Prupe.4G048000 Prupe.8G018600 Prupe.6G284000 Prupe.8G095000 Prupe.2G029300 Prupe.7G038200 Prupe.1G296800 Prupe.1G558800
Prupe.1G010200 Prupe.1G244200 Prupe.1G226300 Prupe.5G239500 Prupe.2G262200 Prupe.1G057900 Prupe.1G569000 Prupe.4G176200 Prupe.2G264600 Prupe.4G194500 Prupe.7G018100 Prupe.4G272100 Prupe.4G175400 Prupe.6G249500 Prupe.1G286800 Prupe.1G554800 Prupe.2G215600 Prupe.7G242500 Prupe.1G532700 Prupe.2G151200 Prupe.2G070500 Prupe.1G233000 Prupe.1G271800 Prupe.4G136600 Prupe.6G279300
Prupe.3G290700 Prupe.2G259500 Prupe.6G314100 Prupe.4G160000 Prupe.2G157500 Prupe.6G253800 Prupe.5G083200 Prupe.1G489400 Prupe.3G215500 Prupe.4G132800 Prupe.8G096500 Prupe.7G131700 Prupe.1G561700 Prupe.3G311700 Prupe.3G140900 Prupe.1G561200 Prupe.5G011000 Prupe.1G230300 Prupe.5G071100 Prupe.1G334600 Prupe.4G149000 Prupe.8G216100 Prupe.1G477500 Prupe.3G152400 Prupe.7G235900
Prupe.1G052200 Prupe.5G006300 Prupe.1G165300 Prupe.6G085500 Prupe.1G212600 Prupe.1G377400 Prupe.7G066900 Prupe.1G570300 Prupe.2G319300 Prupe.2G007200 Prupe.4G073000 Prupe.6G240100 Prupe.2G111200 Prupe.1G043400 Prupe.6G162400 Prupe.7G010000 Prupe.3G049400 Prupe.4G136800 Prupe.2G025200 Prupe.8G000100 Prupe.1G154500 Prupe.3G268700 Prupe.3G183700 Prupe.2G065200 Prupe.1G295700
Prupe.2G252200 Prupe.7G074300 Prupe.1G297600 Prupe.1G136500 Prupe.2G043600 Prupe.7G096700 Prupe.2G237500 Prupe.1G233500 Prupe.7G107700 Prupe.7G092300 Prupe.7G032300 Prupe.4G203800 Prupe.3G089600 Prupe.7G068600 Prupe.6G022900 Prupe.1G026000 Prupe.6G011500 Prupe.5G133100 Prupe.2G323900 Prupe.1G357700 Prupe.1G251000 Prupe.7G005200 Prupe.6G240800 Prupe.6G344500 Prupe.7G166700
Prupe.6G152000 Prupe.2G327700 Prupe.8G230700 Prupe.1G321500 Prupe.8G026700 Prupe.7G162500 Prupe.4G117000 Prupe.1G191300 Prupe.1G004000 Prupe.6G021800 Prupe.6G105700 Prupe.7G228200 Prupe.8G222800 Prupe.1G092100 Prupe.5G170400 Prupe.8G087600 Prupe.2G245700 Prupe.1G535300 Prupe.6G210100 Prupe.8G002500 Prupe.1G051000 Prupe.5G016900 Prupe.7G068800 Prupe.6G327800 Prupe.4G175100
Prupe.3G212400 Prupe.6G019600 Prupe.1G024000 Prupe.8G140400 Prupe.1G247500 Prupe.1G330300 Prupe.2G320400 Prupe.7G160400 Prupe.5G127800 Prupe.7G095500 Prupe.4G104900 Prupe.8G188300 Prupe.7G254500 Prupe.3G304800 Prupe.6G316700 Prupe.1G441000 Prupe.6G021200 Prupe.4G252800 Prupe.6G265300 Prupe.1G277200 Prupe.2G108700 Prupe.4G154500 Prupe.6G181600 Prupe.2G046100 Prupe.1G114300
Prupe.1G106100 Prupe.1G350100 Prupe.8G103300 Prupe.1G571200 Prupe.6G024900 Prupe.2G324600 Prupe.1G109600 Prupe.1G162000 Prupe.1G319900 Prupe.1G523200 Prupe.7G065500 Prupe.1G066900 Prupe.2G261900 Prupe.3G131400 Prupe.1G073400 Prupe.8G175200 Prupe.1G209400 Prupe.4G000700 Prupe.8G002700 Prupe.5G163200 Prupe.3G192600 Prupe.1G580000 Prupe.7G182400 Prupe.1G043300 Prupe.1G286600
Prupe.2G163900 Prupe.3G058300 Prupe.1G477600 Prupe.3G126300 Prupe.4G279400 Prupe.8G019100 Prupe.3G165500 Prupe.3G255700 Prupe.7G172200 Prupe.8G082800 Prupe.1G256100 Prupe.6G050700 Prupe.6G187000 Prupe.3G123500 Prupe.8G113800 Prupe.4G191000 Prupe.5G047600 Prupe.6G257800 Prupe.3G173900 Prupe.4G072400 Prupe.2G310300 Prupe.6G146000 Prupe.3G251100 Prupe.8G239400 Prupe.6G061500
Prupe.4G264500 Prupe.3G037700 Prupe.3G249000 Prupe.6G178800 Prupe.8G024000 Prupe.1G251400 Prupe.8G088500 Prupe.6G198200 Prupe.4G187700 Prupe.2G319700 Prupe.1G483100 Prupe.3G232000 Prupe.5G199700 Prupe.5G135400 Prupe.3G130700 Prupe.2G153000 Prupe.2G202900 Prupe.6G012800 Prupe.1G167900 Prupe.3G207800 Prupe.7G237300 Prupe.5G061400 Prupe.3G255300 Prupe.1G373100 Prupe.1G417500
Prupe.1G386200 Prupe.7G181800 Prupe.6G211300 Prupe.7G056100 Prupe.1G006500 Prupe.5G164200 Prupe.6G097000 Prupe.3G121100 Prupe.1G119400 Prupe.1G046800 Prupe.1G584800 Prupe.7G193800 Prupe.2G063200 Prupe.4G262100 Prupe.1G362800 Prupe.2G015200 Prupe.5G096600 Prupe.2G178000 Prupe.5G050100 Prupe.3G158100 Prupe.6G006200 Prupe.1G268800 Prupe.5G035300 Prupe.7G270700 Prupe.6G282600
Prupe.3G045700 Prupe.8G083800 Prupe.1G470400 Prupe.6G142000 Prupe.5G094900 Prupe.8G012300 Prupe.7G034100 Prupe.7G261600 Prupe.1G243600 Prupe.7G096000 Prupe.8G089600 Prupe.7G022000 Prupe.6G115700 Prupe.1G125000 Prupe.7G074900 Prupe.7G127300 Prupe.6G242300 Prupe.7G016600 Prupe.1G515900 Prupe.4G189000 Prupe.8G124800 Prupe.1G072200 Prupe.6G003600 Prupe.6G343800 Prupe.1G267100
Prupe.5G107300 Prupe.8G241400 Prupe.7G144100 Prupe.6G201200 Prupe.1G494500 Prupe.6G176200 Prupe.4G277400 Prupe.3G275300 Prupe.6G081000 Prupe.7G158200 Prupe.1G002900 Prupe.6G090100 Prupe.5G097300 Prupe.2G236400 Prupe.8G271300 Prupe.4G254800 Prupe.3G236000 Prupe.3G311800 Prupe.8G055000 Prupe.1G366100 Prupe.1G067600 Prupe.7G166500 Prupe.6G300500 Prupe.8G090900 Prupe.3G297900
Prupe.3G181900 Prupe.3G034400 Prupe.8G248400 Prupe.2G069100 Prupe.1G504600 Prupe.8G269000 Prupe.1G183400 Prupe.1G529700 Prupe.1G428800 Prupe.1G522200 Prupe.7G153400 Prupe.3G088000 Prupe.2G011400 Prupe.1G411800 Prupe.6G128300 Prupe.8G017100 Prupe.8G166100 Prupe.2G071900 Prupe.1G215900 Prupe.2G008800 Prupe.1G435400 Prupe.6G076100 Prupe.2G229100 Prupe.4G216400 Prupe.7G191200
Prupe.2G116800 Prupe.7G105500 Prupe.3G012600 Prupe.6G363300 Prupe.1G244900 Prupe.1G340000 Prupe.7G049100 Prupe.1G322400 Prupe.2G213900 Prupe.8G014900 Prupe.1G007500 Prupe.2G212900 Prupe.3G110100 Prupe.1G575600 Prupe.7G019100 Prupe.4G023900 Prupe.1G467600 Prupe.2G173700 Prupe.7G106800 Prupe.6G012700 Prupe.8G266300 Prupe.6G077400 Prupe.8G190100 Prupe.6G073300 Prupe.4G260200
Prupe.5G047400 Prupe.4G054500 Prupe.1G028100 Prupe.4G161100 Prupe.1G115800 Prupe.4G213300 Prupe.1G199200 Prupe.1G128600 Prupe.8G252500 Prupe.8G097100 Prupe.3G098700 Prupe.2G163300 Prupe.3G197700 Prupe.5G031400 Prupe.1G433300 Prupe.1G410800 Prupe.3G259900 Prupe.1G186900 Prupe.1G469900 Prupe.1G336800 Prupe.2G146200 Prupe.1G060400 Prupe.5G200500 Prupe.6G355900 Prupe.6G046500
Prupe.7G225700 Prupe.3G101900 Prupe.5G114300 Prupe.6G050000 Prupe.4G131000 Prupe.1G473400 Prupe.6G318600 Prupe.7G018400 Prupe.6G337500 Prupe.1G013100 Prupe.5G242700 Prupe.2G010800 Prupe.I004300 Prupe.3G077700 Prupe.2G140900 Prupe.3G071900 Prupe.5G162300 Prupe.6G005000 Prupe.7G222100 Prupe.6G286500 Prupe.8G101800 Prupe.1G091800 Prupe.4G233600 Prupe.7G200900 Prupe.4G275200
Prupe.1G195300 Prupe.4G272400 Prupe.3G161500 Prupe.6G201300 Prupe.8G117900 Prupe.6G166200 Prupe.8G023500 Prupe.1G228800 Prupe.3G066300 Prupe.2G131900 Prupe.2G045700 Prupe.1G367500 Prupe.6G322900 Prupe.8G142400 Prupe.7G202400 Prupe.1G269700 Prupe.3G038200 Prupe.5G174700 Prupe.8G038000 Prupe.3G180500 Prupe.7G154600 Prupe.8G051900 Prupe.1G001000 Prupe.1G572900 Prupe.2G082100
Prupe.8G104100 Prupe.2G180400 Prupe.4G236500 Prupe.3G187200 Prupe.1G082900 Prupe.2G180200 Prupe.3G239400 Prupe.1G287500 Prupe.1G075000 Prupe.7G001200 Prupe.4G160800 Prupe.3G018800 Prupe.5G241400 Prupe.6G175100 Prupe.1G138200 Prupe.6G176500 Prupe.3G127000 Prupe.8G215200 Prupe.8G201500 Prupe.1G386900 Prupe.3G266400 Prupe.1G494100 Prupe.1G522300 Prupe.1G341500 Prupe.3G082600
Prupe.7G039100 Prupe.3G089900 Prupe.5G220200 Prupe.8G092500 Prupe.2G194400 Prupe.4G244700 Prupe.1G275500 Prupe.4G123300 Prupe.6G281400 Prupe.1G317900 Prupe.1G402300 Prupe.1G093500 Prupe.3G276600 Prupe.3G101600 Prupe.1G297000 Prupe.2G082800 Prupe.6G225900 Prupe.1G083400 Prupe.8G234000 Prupe.8G088600 Prupe.7G257300 Prupe.7G159800 Prupe.3G294400 Prupe.3G013400 Prupe.6G168300
Prupe.6G138700 Prupe.8G042100 Prupe.6G048400 Prupe.2G227900 Prupe.8G168700 Prupe.7G259600 Prupe.4G120800 Prupe.8G143900 Prupe.1G558000 Prupe.7G103100 Prupe.2G272900 Prupe.6G030600 Prupe.5G122800 Prupe.7G165000 Prupe.1G058600 Prupe.6G262300 Prupe.8G234700 Prupe.5G223300 Prupe.5G153600 Prupe.1G047700 Prupe.2G000400 Prupe.3G222800 Prupe.6G258800 Prupe.6G209900 Prupe.8G094300
Prupe.2G069800 Prupe.6G315300 Prupe.5G172100 Prupe.1G278900 Prupe.1G175700 Prupe.1G527700 Prupe.6G096900 Prupe.6G089000 Prupe.1G202400 Prupe.6G079200 Prupe.8G070000 Prupe.1G257900 Prupe.3G180300 Prupe.2G188700 Prupe.7G248700 Prupe.6G310400 Prupe.1G017400 Prupe.4G269900 Prupe.2G307800 Prupe.1G210800 Prupe.8G165900 Prupe.3G269000 Prupe.3G241700 Prupe.3G145100 Prupe.8G073600
Prupe.1G021100 Prupe.8G053300 Prupe.5G139000 Prupe.1G534300 Prupe.8G250200 Prupe.2G243200 Prupe.8G039200 Prupe.1G140000 Prupe.1G412300 Prupe.7G240700 Prupe.8G087900 Prupe.1G274000 Prupe.8G175100 Prupe.7G231800 Prupe.2G323400 Prupe.1G114900 Prupe.7G257700 Prupe.1G049100 Prupe.8G024700 Prupe.5G107400 Prupe.6G219100 Prupe.2G035200 Prupe.1G575100 Prupe.2G117500 Prupe.2G277400
Prupe.6G361600 Prupe.4G113800 Prupe.8G052100 Prupe.4G005100 Prupe.5G099200 Prupe.5G015500 Prupe.5G082300 Prupe.5G203000 Prupe.6G295200 Prupe.3G084200 Prupe.4G162400 Prupe.1G159200 Prupe.1G025400 Prupe.6G359800 Prupe.3G282400 Prupe.6G320300 Prupe.7G101200 Prupe.7G081400 Prupe.5G119100 Prupe.1G352100 Prupe.1G114000 Prupe.1G554600 Prupe.2G209500 Prupe.6G212600 Prupe.3G229700
Prupe.3G054900 Prupe.3G051400 Prupe.2G023400 Prupe.2G171900 Prupe.5G115400 Prupe.1G334900 Prupe.8G179200 Prupe.7G176600 Prupe.2G203700 Prupe.7G242900 Prupe.7G242000 Prupe.6G246900 Prupe.1G463600 Prupe.2G264800 Prupe.4G004300 Prupe.3G220500 Prupe.1G139000 Prupe.6G075600 Prupe.1G227000 Prupe.1G033400 Prupe.2G223300 Prupe.2G046000 Prupe.2G237600 Prupe.3G107900 Prupe.8G134500
Prupe.5G180600 Prupe.2G020300 Prupe.1G409400 Prupe.6G279900 Prupe.5G238400 Prupe.1G375700 Prupe.1G433100 Prupe.2G281500 Prupe.2G303900 Prupe.6G007500 Prupe.2G061400 Prupe.7G257800 Prupe.1G341200 Prupe.5G087300 Prupe.2G127500 Prupe.8G091700 Prupe.1G184100 Prupe.4G205400 Prupe.2G066200 Prupe.7G100300 Prupe.1G492500 Prupe.1G338600 Prupe.6G171600 Prupe.8G046600 Prupe.7G247200
Prupe.7G109200 Prupe.2G261200 Prupe.1G364700 Prupe.8G070300 Prupe.8G088300 Prupe.3G149000 Prupe.5G077300 Prupe.4G102700 Prupe.7G023200 Prupe.4G280500 Prupe.1G298700 Prupe.6G029000 Prupe.1G438000 Prupe.1G089300 Prupe.1G020700 Prupe.7G072200 Prupe.2G248700 Prupe.2G281700 Prupe.4G077000 Prupe.2G269600 Prupe.1G518800 Prupe.1G373600 Prupe.2G188100 Prupe.5G090700 Prupe.1G068100

Regulon: Prupe.2G151200 targets
